Organism: Smittium simulii. Proteins placed by automatic annotation (unreviewed entries).

Sub-pathway: phosphatidylglycerol from CDP-diacylglycerol
Step 1 of 2: CDP-diacylglycerol--glycerol-3-phosphate 1-phosphatidyltransferase (EC 2.7.8.5). Genes: BB561_001629 (A0A2T9YTS0)
  a CDP-1,2-diacyl-sn-glycerol + sn-glycerol 3-phosphate = a 1,2-diacyl-sn-glycero-3-phospho-(1'-sn-glycero-3'-phosphate) + CMP + H(+) [RHEA:12593]

Pathway: phosphatidylglycerol biosynthesis (phospholipid metabolism) in Smittium simulii.
